MapMan bin: Nucleotide metabolism > purines > extracellular ATP
Species: Pisum sativum
Database: MapMan bin assignment (PLAZA 5.0)
Identifier: 6.1.6
Parent bin: Nucleotide metabolism > purines
Child terms with annotated genes: Nucleotide metabolism > purines > extracellular ATP > ATP exporter (ANT1) (1); Nucleotide metabolism > purines > extracellular ATP > apyrase (APY) (1); Nucleotide metabolism > purines > extracellular ATP > adenosine proton symporter (ENT3) (5); Nucleotide metabolism > purines > extracellular ATP > nucleoside hydrolase (NSH3) (2); Nucleotide metabolism > purines > extracellular ATP > adenine uptake transporter (AZG) (2)

Nucleotide metabolism > purines > extracellular ATP > ATP exporter (ANT1) (1):
Psat5g036440

Nucleotide metabolism > purines > extracellular ATP > apyrase (APY) (1):
Psat2g119800

Nucleotide metabolism > purines > extracellular ATP > adenosine proton symporter (ENT3) (5):
- Psat5g267880
- Psat7g200160
- Psat7g200240
- Psat1g209400
- Psat1g209360

Nucleotide metabolism > purines > extracellular ATP > nucleoside hydrolase (NSH3) (2):
- Psat1g186280
- Psat4g030200

Nucleotide metabolism > purines > extracellular ATP > adenine uptake transporter (AZG) (2):
Psat5g065880, Psat5g141760
